Thiamine diphosphate biosynthesis in Penicillium italicum

Class: Cofactor biosynthesis. Proteins placed by automatic annotation (unreviewed entries).

Sub-pathway: thiamine diphosphate from thiamine
Step 1 of 1: thiamine diphosphokinase (EC 2.7.6.2). Genes: PITC_033540 (A0A0A2LGS1)
  thiamine + ATP = thiamine diphosphate + AMP + H(+) [RHEA:11576]

Sub-pathway: thiamine phosphate from 4-amino-2-methyl-5-diphosphomethylpyrimidine and 4-methyl-5-(2-phosphoethyl)-thiazole
Step 1 of 1: thiamine phosphate synthase (EC 2.5.1.3); hydroxyethylthiazole kinase (EC 2.7.1.50). Genes: PITC_034930 (A0A0A2L138)
  2-[(2R,5Z)-2-carboxy-4-methylthiazol-5(2H)-ylidene]ethyl phosphate + 4-amino-2-methyl-5-(diphosphooxymethyl)pyrimidine + 2 H(+) = thiamine phosphate + CO2 + diphosphate [RHEA:47844]
  2-(2-carboxy-4-methylthiazol-5-yl)ethyl phosphate + 4-amino-2-methyl-5-(diphosphooxymethyl)pyrimidine + 2 H(+) = thiamine phosphate + CO2 + diphosphate [RHEA:47848]
  4-methyl-5-(2-phosphooxyethyl)-thiazole + 4-amino-2-methyl-5-(diphosphooxymethyl)pyrimidine + H(+) = thiamine phosphate + diphosphate [RHEA:22328]
  5-(2-hydroxyethyl)-4-methylthiazole + ATP = 4-methyl-5-(2-phosphooxyethyl)-thiazole + ADP + H(+) [RHEA:24212]

Not placed at a step:
Member. Genes: PITC_049140 (A0A0A2K6Q1)
  N(6)-(pyridoxal phosphate)-L-lysyl-[4-amino-5-hydroxymethyl-2-methylpyrimidine phosphate synthase] + L-histidyl-[4-amino-5-hydroxymethyl-2-methylpyrimidine phosphate synthase] + 2 Fe(3+) + 4 H2O = L-lysyl-[4-amino-5-hydroxymethyl-2-methylpyrimidine phosphate synthase] + (2S)-2-amino-5-hydroxy-4-oxopentanoyl-[4-amino-5-hydroxymethyl-2-methylpyrimidine phosphate synthase] + 4-amino-2-methyl-5-(phosphooxymethyl)pyrimidine + 3-oxopropanoate + 2 Fe(2+) + 2 H(+) [RHEA:65756]
